Organism: Hydrogenophaga borbori. Proteins placed by automatic annotation (unreviewed entries).

Sub-pathway: L-alanine and anthranilate from L-kynurenine
Step 1 of 1: kynureninase (EC 3.7.1.3). Genes: kynU (DY262_13600, A0A372EII5)
  L-kynurenine + H2O = anthranilate + L-alanine + H(+) [RHEA:16813]
  3-hydroxy-L-kynurenine + H2O = 3-hydroxyanthranilate + L-alanine + H(+) [RHEA:25143]

Pathway: L-kynurenine degradation (amino-acid degradation) in Hydrogenophaga borbori.
